# Bacillus pumilus NCTC10337

Carbohydrate-active enzymes of this genome, by CAZy family (locus or protein name [GenBank protein]).
Taxonomy ID: 1408
Lineage: cellular organisms; Bacteria; Bacillati; Bacillota; Bacilli; Caryophanales; Bacillaceae; Bacillus
Glycoside Hydrolases (GH) in 36 proteins; GlycosylTransferases (GT) in 35 proteins; Polysaccharide Lyases (PL) in 2 proteins; Carbohydrate Esterases (CE) in 11 proteins; Carbohydrate-Binding Modules (CBM) in 16 proteins

GH1 (7): SAMEA4076707_03997 (Bgla_2) [SNV16972.1]; SAMEA4076707_00275 (Bglc_1) [SNU94208.1]; SAMEA4076707_03888 (GmuD) [SNV16468.1]; SAMEA4076707_02218 (Ydhp_1) [SNV06278.1]; SAMEA4076707_01833 (Bgla_1) (fragment) [SNV04147.1]; SAMEA4076707_03978 (Bglh_2) [SNV16877.1]; SAMEA4076707_03913 (Bglh_1) [SNV16572.1]
GH3 (1): SAMEA4076707_00203 (YbbD) [SNU93904.1]
GH4 (3): SAMEA4076707_00727 (Lich1) [SNU96659.1]; SAMEA4076707_03852 (Lich2) [SNV16297.1]; SAMEA4076707_01840 (MelA) [SNV04181.1]
GH5 (1): SAMEA4076707_01656 [SNV02448.1]
GH9+CBM3 (1): SAMEA4076707_01653 (Bglc_2) [SNV02433.1]
GH10 (1): SAMEA4076707_01655 (XynZ) [SNV02444.1]
GH11 (1): SAMEA4076707_01917 (XynA) [SNV04680.1]
GH13 (1): SAMEA4076707_00786 (TreA) [SNU97029.1]
GH16 (1): SAMEA4076707_00557 (BglS) [SNU95090.1]
GH23 (2): SAMEA4076707_01164 (YjbJ) [SNU99125.1]; SAMEA4076707_01936 (YocA) [SNV04794.1]
GH28 (1): SAMEA4076707_03348 (PehX) [SNV13748.1]
GH30 (1): SAMEA4076707_01837 (YnfF) [SNV04168.1]
GH32 (1): SAMEA4076707_03799 (SacA) [SNV16025.1]
GH38 (1): SAMEA4076707_00281 (MngB) [SNU94247.1]
GH42 (1): SAMEA4076707_03962 (LacA) [SNV16798.1]
GH43+CBM6 (1): SAMEA4076707_01838 (Xynd_1) [SNV04172.1]
GH43+CBM91 (1): SAMEA4076707_01921 (XynB) [SNV04708.1]
GH48 (1): SAMEA4076707_01654 (CelB) [SNV02438.1]
GH51 (1): SAMEA4076707_02673 (AbfA) [SNV09155.1]
GH53 (1): SAMEA4076707_03961 (YvfO) [SNV16794.1]
GH73 (3): SAMEA4076707_03027 (Lytg1) [SNV11258.1]; SAMEA4076707_02481 (LytG) [SNV07922.1]; SAMEA4076707_03581 (LytD) [SNV15018.1]
GH105 (1): SAMEA4076707_02827 (YteR) [SNV10268.1]
GH126 (1): SAMEA4076707_00482 (YdaJ) [SNU94924.1]
GH171 (1): SAMEA4076707_00202 [SNU93900.1]
GT1 (1): SAMEA4076707_03460 (OleD) [SNV14399.1]
GT2 (13): SAMEA4076707_03751 (Bcsa_2) [SNV15800.1]; SAMEA4076707_00870 (CsbB) [SNU97541.1]; SAMEA4076707_01988 (CgeD) [SNV05081.1]; SAMEA4076707_03785 (Spsa_2) [SNV15957.1]; SAMEA4076707_03794 (YwdF) [SNV16001.1]; SAMEA4076707_00738 (YfnE) [SNU96732.1]; SAMEA4076707_03447 (Spsa_1) [SNV14336.1]; SAMEA4076707_03598 (WbbL) [SNV15084.1]; SAMEA4076707_00485 (Ydam_1) [SNU94927.1]; SAMEA4076707_03444 (KfoC) [SNV14319.1]; SAMEA4076707_02861 (CrtQ) [SNV10456.1]; SAMEA4076707_03558 (TuaG) [SNV14927.1]; SAMEA4076707_00750 (SunS) [SNU96818.1]
GT4 (5): SAMEA4076707_03563 (TuaC) [SNV14949.1]; SAMEA4076707_03557 (TuaH) [SNV14923.1]; SAMEA4076707_03448 (Pimb_2) [SNV14341.1]; SAMEA4076707_03446 (Pimb_1) [SNV14330.1]; SAMEA4076707_02075 (MshA) [SNV05511.1]
GT26 (1): SAMEA4076707_03579 (TagA) [SNV15011.1]
GT28 (2): SAMEA4076707_02022 (UgtP) [SNV05255.1]; SAMEA4076707_01508 (MurG) [SNV01404.1]
GT51 (4): SAMEA4076707_03730 (YwhE) [SNV15712.1]; SAMEA4076707_01034 (PbpF) [SNU98369.1]; SAMEA4076707_03192 (Pbpd_1) [SNV12227.1]; SAMEA4076707_02061 (PonA) [SNV05445.1]
GT119 (5): SAMEA4076707_03807 (Roda_2) [SNV16060.1]; SAMEA4076707_01507 (SpoV) [SNV01398.1]; SAMEA4076707_01468 (Ftsw_1) [SNV00982.1]; SAMEA4076707_02925 (Ftsw_3) [SNV10701.1]; SAMEA4076707_02924 (Roda_1) [SNV10695.1]
GT122 (1): SAMEA4076707_03445 (YveQ) [SNV14325.1]
GTnc (3): SAMEA4076707_03779 (SpsG) [SNV15931.1]; SAMEA4076707_00737 (YfnF) [SNU96725.1]; SAMEA4076707_00739 (YfnD) [SNU96738.1]
PL1 (1): SAMEA4076707_03865 (PelB) [SNV16372.1]
PL9 (1): SAMEA4076707_03848 (YwoF) [SNV16271.1]
CE4 (6): SAMEA4076707_00195 (YbaN) [SNU93890.1]; SAMEA4076707_00812 (YfjS) [SNU97200.1]; SAMEA4076707_02407 [SNV07456.1]; SAMEA4076707_01679 (YlxY) [SNV02561.1]; SAMEA4076707_03458 (Xynd_2) [SNV14387.1]; SAMEA4076707_02421 (YjeA) [SNV07533.1]
CE7 (1): SAMEA4076707_00378 (CaH) (fragment) [SNU94630.1]
CE8 (1): SAMEA4076707_01901 (PmE) [SNV04581.1]
CE9 (1): SAMEA4076707_03496 (NagA) [SNV14602.1]
CE12 (1): SAMEA4076707_00844 (YesY) [SNU97387.1]
CE14 (1): SAMEA4076707_02076 [SNV05516.1]
CBM50 (8): SAMEA4076707_01394 (Ykud_1) [SNV00503.1]; SAMEA4076707_02586 (SafA) [SNV08578.1]; SAMEA4076707_02131 (EbpS) [SNV05814.1]; SAMEA4076707_01246 (XlyA) [SNU99601.1]; SAMEA4076707_03130 (Xkdp_2) [SNV11864.1]; SAMEA4076707_02616 (SpoviD) [SNV08769.1]; SAMEA4076707_02952 (Xkdp_1) [SNV10863.1]; SAMEA4076707_02139 (NlpD) [SNV05846.1]
CBM50+CBM50 (2): SAMEA4076707_00977 (LytE) [SNU98015.1]; SAMEA4076707_01943 (Yoch_2) [SNV04839.1]
CBM50+CBM50+CBM50+CBM50 (1): SAMEA4076707_01960 (CwlS) [SNV04939.1]
CBM50+CBM50+GH18 (1): SAMEA4076707_00025 (Yaah_1) [SNU93341.1]
CBM63 (1): SAMEA4076707_02197 (ExlX) [SNV06151.1]